Fatty acid biosynthesis - Sinorhizobium chiapasense
KEGG pathway schp00061
Organism: Sinorhizobium chiapasense (Prokaryotes > Bacteria > Alphaproteobacteria > Sinorhizobium)
Genes are placed on KEGG's reference pathway by orthology. The organism may not use every step.
Class: Metabolism > Lipid metabolism

## Fatty acid biosynthesis, elongation (module M00083, complete in this genome)
1. Acetyl-[acyl-carrier protein] + Malonyl-[acyl-carrier protein] => Acetoacetyl-[acp]. Acetyl-[acyl-carrier protein] + Malonyl-[acyl-carrier protein] <=> Acetoacetyl-[acp] + CO2 + Acyl-carrier protein (R04355, EC 2.3.1.179, 2.3.1.41). Catalysed by 3-oxoacyl-[acyl-carrier-protein] synthase I: fabB (RB548_19900); 3-oxoacyl-[acyl-carrier-protein] synthase II: fabF (RB548_04855), RB548_07535, RB548_08980, RB548_08985, fabF (RB548_09800).
2. Acetoacetyl-[acp] <=> (3R)-3-Hydroxybutanoyl-[acyl-carrier protein]. (3R)-3-Hydroxybutanoyl-[acyl-carrier protein] + NADP+ <=> Acetoacetyl-[acp] + NADPH + H+ (R04533, EC 1.1.1.100). Catalysed by 3-oxoacyl-[acyl-carrier protein] reductase: fabG (RB548_04845), RB548_12450, RB548_16040, RB548_17135, RB548_20575, RB548_31515.
3. (3R)-3-Hydroxybutanoyl-[acyl-carrier protein] <=> But-2-enoyl-[acyl-carrier protein]. (3R)-3-Hydroxybutanoyl-[acyl-carrier protein] <=> But-2-enoyl-[acyl-carrier protein] + H2O (R04428, EC 4.2.1.59). Catalysed by 3-hydroxyacyl-[acyl-carrier protein] dehydratase / trans-2-decenoyl-[acyl-carrier protein] isomerase: fabA (RB548_19905); 3-hydroxyacyl-[acyl-carrier-protein] dehydratase: fabZ (RB548_06715), RB548_08990.
4. But-2-enoyl-[acyl-carrier protein] <=> Butyryl-[acp]. Butyryl-[acp] + NAD+ <=> But-2-enoyl-[acyl-carrier protein] + NADH + H+ (R04429, EC 1.3.1.9). Catalysed by enoyl-[acyl-carrier protein] reductase I: fabI (RB548_03180), fabI (RB548_19895), fabI (RB548_28895). Alternatively: Butyryl-[acp] + NADP+ <=> But-2-enoyl-[acyl-carrier protein] + NADPH + H+ (R04430, EC 1.3.1.10). Catalysed by enoyl-[acyl-carrier protein] reductase I: fabI.
5. Butyryl-[acp] + Malonyl-[acyl-carrier protein] => 3-Oxohexanoyl-[acp]. Butyryl-[acp] + Malonyl-[acyl-carrier protein] <=> 3-Oxohexanoyl-[acp] + CO2 + Acyl-carrier protein (R04952, EC 2.3.1.179, 2.3.1.41). Catalysed by 3-oxoacyl-[acyl-carrier-protein] synthase I: fabB; 3-oxoacyl-[acyl-carrier-protein] synthase II: fabF, RB548_07535, RB548_08980, RB548_08985.
6. 3-Oxohexanoyl-[acp] <=> (3R)-3-Hydroxyhexanoyl-[acyl-carrier protein]. (3R)-3-Hydroxyhexanoyl-[acyl-carrier protein] + NADP+ <=> 3-Oxohexanoyl-[acp] + NADPH + H+ (R04953, EC 1.1.1.100). Catalysed by 3-oxoacyl-[acyl-carrier protein] reductase: fabG, RB548_12450, RB548_16040, RB548_17135, RB548_20575, RB548_31515.
7. (3R)-3-Hydroxyhexanoyl-[acyl-carrier protein] <=> trans-Hex-2-enoyl-[acp]. (3R)-3-Hydroxyhexanoyl-[acyl-carrier protein] <=> trans-Hex-2-enoyl-[acp] + H2O (R04954, EC 4.2.1.59). Catalysed by 3-hydroxyacyl-[acyl-carrier protein] dehydratase / trans-2-decenoyl-[acyl-carrier protein] isomerase: fabA; 3-hydroxyacyl-[acyl-carrier-protein] dehydratase: fabZ, RB548_08990.
8. trans-Hex-2-enoyl-[acp] <=> Hexanoyl-[acp]. Hexanoyl-[acp] + NAD+ <=> trans-Hex-2-enoyl-[acp] + NADH + H+ (R04955, EC 1.3.1.9). Catalysed by enoyl-[acyl-carrier protein] reductase I: fabI. Alternatively: Hexanoyl-[acp] + NADP+ <=> trans-Hex-2-enoyl-[acp] + NADPH + H+ (R04956, EC 1.3.1.10). Catalysed by enoyl-[acyl-carrier protein] reductase I: fabI.
9. Hexanoyl-[acp] + Malonyl-[acyl-carrier protein] => 3-Oxooctanoyl-[acp]. Hexanoyl-[acp] + Malonyl-[acyl-carrier protein] <=> 3-Oxooctanoyl-[acp] + CO2 + Acyl-carrier protein (R04957, EC 2.3.1.179, 2.3.1.41). Catalysed by 3-oxoacyl-[acyl-carrier-protein] synthase I: fabB; 3-oxoacyl-[acyl-carrier-protein] synthase II: fabF, RB548_07535, RB548_08980, RB548_08985.
10. 3-Oxooctanoyl-[acp] <=> (3R)-3-Hydroxyoctanoyl-[acyl-carrier protein]. (3R)-3-Hydroxyoctanoyl-[acyl-carrier protein] + NADP+ <=> 3-Oxooctanoyl-[acp] + NADPH + H+ (R04536, EC 1.1.1.100). Catalysed by 3-oxoacyl-[acyl-carrier protein] reductase: fabG, RB548_12450, RB548_16040, RB548_17135, RB548_20575, RB548_31515.
11. (3R)-3-Hydroxyoctanoyl-[acyl-carrier protein] <=> trans-Oct-2-enoyl-[acp]. (3R)-3-Hydroxyoctanoyl-[acyl-carrier protein] <=> trans-Oct-2-enoyl-[acp] + H2O (R04537, EC 4.2.1.59). Catalysed by 3-hydroxyacyl-[acyl-carrier protein] dehydratase / trans-2-decenoyl-[acyl-carrier protein] isomerase: fabA; 3-hydroxyacyl-[acyl-carrier-protein] dehydratase: fabZ, RB548_08990.
12. trans-Oct-2-enoyl-[acp] <=> Octanoyl-[acp]. Octanoyl-[acp] + NAD+ <=> trans-Oct-2-enoyl-[acp] + NADH + H+ (R04958, EC 1.3.1.9). Catalysed by enoyl-[acyl-carrier protein] reductase I: fabI. Alternatively: Octanoyl-[acp] + NADP+ <=> trans-Oct-2-enoyl-[acp] + NADPH + H+ (R04959, EC 1.3.1.10). Catalysed by enoyl-[acyl-carrier protein] reductase I: fabI.
13. Octanoyl-[acp] + Malonyl-[acyl-carrier protein] => 3-Oxodecanoyl-[acp]. Octanoyl-[acp] + Malonyl-[acyl-carrier protein] <=> 3-Oxodecanoyl-[acp] + CO2 + Acyl-carrier protein (R04960, EC 2.3.1.179, 2.3.1.41). Catalysed by 3-oxoacyl-[acyl-carrier-protein] synthase I: fabB; 3-oxoacyl-[acyl-carrier-protein] synthase II: fabF, RB548_07535, RB548_08980, RB548_08985.
14. 3-Oxodecanoyl-[acp] <=> (3R)-3-Hydroxydecanoyl-[acyl-carrier protein]. (3R)-3-Hydroxydecanoyl-[acyl-carrier protein] + NADP+ <=> 3-Oxodecanoyl-[acp] + NADPH (R04534, EC 1.1.1.100). Catalysed by 3-oxoacyl-[acyl-carrier protein] reductase: fabG, RB548_12450, RB548_16040, RB548_17135, RB548_20575, RB548_31515.
15. (3R)-3-Hydroxydecanoyl-[acyl-carrier protein] <=> trans-Dec-2-enoyl-[acp]. (3R)-3-Hydroxydecanoyl-[acyl-carrier protein] <=> trans-Dec-2-enoyl-[acp] + H2O (R04535, EC 4.2.1.59). Catalysed by 3-hydroxyacyl-[acyl-carrier protein] dehydratase / trans-2-decenoyl-[acyl-carrier protein] isomerase: fabA; 3-hydroxyacyl-[acyl-carrier-protein] dehydratase: fabZ, RB548_08990.
16. trans-Dec-2-enoyl-[acp] <=> Decanoyl-[acp]. Decanoyl-[acp] + NAD+ <=> trans-Dec-2-enoyl-[acp] + NADH + H+ (R04961, EC 1.3.1.9). Catalysed by enoyl-[acyl-carrier protein] reductase I: fabI. Alternatively: Decanoyl-[acp] + NADP+ <=> trans-Dec-2-enoyl-[acp] + NADPH + H+ (R04962, EC 1.3.1.10). Catalysed by enoyl-[acyl-carrier protein] reductase I: fabI.
17. Decanoyl-[acp] + Malonyl-[acyl-carrier protein] => 3-Oxododecanoyl-[acp]. Decanoyl-[acp] + Malonyl-[acyl-carrier protein] <=> 3-Oxododecanoyl-[acp] + CO2 + Acyl-carrier protein (R04963, EC 2.3.1.179, 2.3.1.41). Catalysed by 3-oxoacyl-[acyl-carrier-protein] synthase I: fabB; 3-oxoacyl-[acyl-carrier-protein] synthase II: fabF, RB548_07535, RB548_08980, RB548_08985.
18. 3-Oxododecanoyl-[acp] <=> (3R)-3-Hydroxydodecanoyl-[acyl-carrier protein]. (3R)-3-Hydroxydodecanoyl-[acyl-carrier protein] + NADP+ <=> 3-Oxododecanoyl-[acp] + NADPH + H+ (R04964, EC 1.1.1.100). Catalysed by 3-oxoacyl-[acyl-carrier protein] reductase: fabG, RB548_12450, RB548_16040, RB548_17135, RB548_20575, RB548_31515.
19. (3R)-3-Hydroxydodecanoyl-[acyl-carrier protein] <=> trans-Dodec-2-enoyl-[acp]. (3R)-3-Hydroxydodecanoyl-[acyl-carrier protein] <=> trans-Dodec-2-enoyl-[acp] + H2O (R04965, EC 4.2.1.59). Catalysed by 3-hydroxyacyl-[acyl-carrier protein] dehydratase / trans-2-decenoyl-[acyl-carrier protein] isomerase: fabA; 3-hydroxyacyl-[acyl-carrier-protein] dehydratase: fabZ, RB548_08990.
20. trans-Dodec-2-enoyl-[acp] <=> Dodecanoyl-[acyl-carrier protein]. Dodecanoyl-[acyl-carrier protein] + NAD+ <=> trans-Dodec-2-enoyl-[acp] + NADH + H+ (R04724, EC 1.3.1.9). Catalysed by enoyl-[acyl-carrier protein] reductase I: fabI. Alternatively: Dodecanoyl-[acyl-carrier protein] + NADP+ <=> trans-Dodec-2-enoyl-[acp] + NADPH + H+ (R04725, EC 1.3.1.10). Catalysed by enoyl-[acyl-carrier protein] reductase I: fabI.
21. Dodecanoyl-[acyl-carrier protein] + Malonyl-[acyl-carrier protein] => 3-Oxotetradecanoyl-[acp]. Dodecanoyl-[acyl-carrier protein] + Malonyl-[acyl-carrier protein] <=> 3-Oxotetradecanoyl-[acp] + CO2 + Acyl-carrier protein (R04726, EC 2.3.1.179, 2.3.1.41). Catalysed by 3-oxoacyl-[acyl-carrier-protein] synthase I: fabB; 3-oxoacyl-[acyl-carrier-protein] synthase II: fabF, RB548_07535, RB548_08980, RB548_08985.
22. 3-Oxotetradecanoyl-[acp] <=> (3R)-3-Hydroxytetradecanoyl-[acyl-carrier protein]. (3R)-3-Hydroxytetradecanoyl-[acyl-carrier protein] + NADP+ <=> 3-Oxotetradecanoyl-[acp] + NADPH + H+ (R04566, EC 1.1.1.100). Catalysed by 3-oxoacyl-[acyl-carrier protein] reductase: fabG, RB548_12450, RB548_16040, RB548_17135, RB548_20575, RB548_31515.
23. (3R)-3-Hydroxytetradecanoyl-[acyl-carrier protein] <=> trans-Tetradec-2-enoyl-[acp]. (3R)-3-Hydroxytetradecanoyl-[acyl-carrier protein] <=> trans-Tetradec-2-enoyl-[acp] + H2O (R04568, EC 4.2.1.59). Catalysed by 3-hydroxyacyl-[acyl-carrier protein] dehydratase / trans-2-decenoyl-[acyl-carrier protein] isomerase: fabA; 3-hydroxyacyl-[acyl-carrier-protein] dehydratase: fabZ, RB548_08990.
24. trans-Tetradec-2-enoyl-[acp] <=> Tetradecanoyl-[acp]. Tetradecanoyl-[acp] + NAD+ <=> trans-Tetradec-2-enoyl-[acp] + NADH + H+ (R04966, EC 1.3.1.9). Catalysed by enoyl-[acyl-carrier protein] reductase I: fabI. Alternatively: Tetradecanoyl-[acp] + NADP+ <=> trans-Tetradec-2-enoyl-[acp] + NADPH + H+ (R04967, EC 1.3.1.10). Catalysed by enoyl-[acyl-carrier protein] reductase I: fabI.
25. Tetradecanoyl-[acp] + Malonyl-[acyl-carrier protein] => 3-Oxohexadecanoyl-[acp]. Tetradecanoyl-[acp] + Malonyl-[acyl-carrier protein] <=> 3-Oxohexadecanoyl-[acp] + CO2 + Acyl-carrier protein (R04968, EC 2.3.1.179, 2.3.1.41). Catalysed by 3-oxoacyl-[acyl-carrier-protein] synthase I: fabB; 3-oxoacyl-[acyl-carrier-protein] synthase II: fabF, RB548_07535, RB548_08980, RB548_08985.
26. 3-Oxohexadecanoyl-[acp] <=> (3R)-3-Hydroxypalmitoyl-[acyl-carrier protein]. (3R)-3-Hydroxypalmitoyl-[acyl-carrier protein] + NADP+ <=> 3-Oxohexadecanoyl-[acp] + NADPH + H+ (R04543, EC 1.1.1.100). Catalysed by 3-oxoacyl-[acyl-carrier protein] reductase: fabG, RB548_12450, RB548_16040, RB548_17135, RB548_20575, RB548_31515.
27. (3R)-3-Hydroxypalmitoyl-[acyl-carrier protein] <=> trans-Hexadec-2-enoyl-[acp]. (3R)-3-Hydroxypalmitoyl-[acyl-carrier protein] <=> trans-Hexadec-2-enoyl-[acp] + H2O (R04544, EC 4.2.1.59). Catalysed by 3-hydroxyacyl-[acyl-carrier protein] dehydratase / trans-2-decenoyl-[acyl-carrier protein] isomerase: fabA; 3-hydroxyacyl-[acyl-carrier-protein] dehydratase: fabZ, RB548_08990.
28. trans-Hexadec-2-enoyl-[acp] <=> Hexadecanoyl-[acp]. Hexadecanoyl-[acp] + NAD+ <=> trans-Hexadec-2-enoyl-[acp] + NADH + H+ (R04969, EC 1.3.1.9). Catalysed by enoyl-[acyl-carrier protein] reductase I: fabI. Alternatively: Hexadecanoyl-[acp] + NADP+ <=> trans-Hexadec-2-enoyl-[acp] + NADPH + H+ (R04970, EC 1.3.1.10). Catalysed by enoyl-[acyl-carrier protein] reductase I: fabI.

## Fatty acid biosynthesis, initiation (module M00082, complete in this genome)
1. Acetyl-CoA <=> Malonyl-CoA. ATP + Acetyl-CoA + HCO3- <=> ADP + Orthophosphate + Malonyl-CoA (R00742, EC 6.4.1.2). Catalysed by acetyl-CoA carboxylase, biotin carboxylase subunit: accC (RB548_05780); acetyl-CoA carboxylase carboxyl transferase subunit alpha: RB548_15145; acetyl-CoA carboxylase carboxyl transferase subunit beta: accD (RB548_18610); acetyl-CoA carboxylase biotin carboxyl carrier protein: accB (RB548_05785).
2. Malonyl-CoA => Malonyl-[acyl-carrier protein]. Malonyl-CoA + Acyl-carrier protein <=> CoA + Malonyl-[acyl-carrier protein] (R01626, EC 2.3.1.39). Catalysed by [acyl-carrier-protein] S-malonyltransferase: fabD (RB548_04840).
3. From the substrate of step 1: Acetyl-CoA => Acetyl-[acyl-carrier protein]. Reaction R01624. No gene is listed for this step.
4. Acetyl-[acyl-carrier protein] + Malonyl-[acyl-carrier protein] => Acetoacetyl-[acp]. Reaction R04355 (fabB, fabF, RB548_07535, RB548_08980, RB548_08985), as in step 1 of module M00083.
- Alternative to steps 3-4: Acetyl-CoA + Malonyl-[acyl-carrier protein] => Acetoacetyl-[acp]. Acetyl-CoA + Malonyl-[acyl-carrier protein] <=> Acetoacetyl-[acp] + CoA + CO2 (R10707, EC 2.3.1.180). Catalysed by 3-oxoacyl-[acyl-carrier-protein] synthase III: RB548_05250, RB548_23555.

## Further reactions
- Hexadecanoic acid => Palmitoyl-CoA. ATP + Hexadecanoic acid + CoA <=> AMP + Palmitoyl-CoA + Diphosphate (R01280, EC 6.2.1.3). Catalysed by long-chain-fatty-acid---CoA ligase: RB548_00620.
- Acyl-[acyl-carrier protein] + Malonyl-[acyl-carrier protein] => 3-Oxoacyl-[acyl-carrier protein]. Acyl-[acyl-carrier protein] + Malonyl-[acyl-carrier protein] <=> 3-Oxoacyl-[acyl-carrier protein] + CO2 + Acyl-carrier protein (R02768, EC 2.3.1.179, 2.3.1.41). Catalysed by 3-oxoacyl-[acyl-carrier-protein] synthase I: fabB; 3-oxoacyl-[acyl-carrier-protein] synthase II: fabF, RB548_07535, RB548_08980, RB548_08985.
- 3-Oxoacyl-[acyl-carrier protein] <=> (3R)-3-Hydroxyacyl-[acyl-carrier protein]. (3R)-3-Hydroxyacyl-[acyl-carrier protein] + NADP+ <=> 3-Oxoacyl-[acyl-carrier protein] + NADPH + H+ (R02767, EC 1.1.1.100). Catalysed by 3-oxoacyl-[acyl-carrier protein] reductase: fabG, RB548_12450, RB548_16040, RB548_17135, RB548_20575, RB548_31515.
- (3R)-3-Hydroxyacyl-[acyl-carrier protein] <=> trans-2,3-Dehydroacyl-[acyl-carrier protein]. (3R)-3-Hydroxyacyl-[acyl-carrier protein] <=> trans-2,3-Dehydroacyl-[acyl-carrier protein] + H2O (R10208, EC 4.2.1.59). Catalysed by 3-hydroxyacyl-[acyl-carrier protein] dehydratase / trans-2-decenoyl-[acyl-carrier protein] isomerase: fabA; 3-hydroxyacyl-[acyl-carrier-protein] dehydratase: fabZ, RB548_08990.
- trans-2,3-Dehydroacyl-[acyl-carrier protein] <=> Acyl-[acyl-carrier protein]. Acyl-[acyl-carrier protein] + NAD+ <=> trans-2,3-Dehydroacyl-[acyl-carrier protein] + NADH + H+ (R01403, EC 1.3.1.9). Catalysed by enoyl-[acyl-carrier protein] reductase I: fabI.
- trans-2,3-Dehydroacyl-[acyl-carrier protein] <=> Acyl-[acyl-carrier protein]. Acyl-[acyl-carrier protein] + NADP+ <=> trans-2,3-Dehydroacyl-[acyl-carrier protein] + NADPH + H+ (R01404, EC 1.3.1.10). Catalysed by enoyl-[acyl-carrier protein] reductase I: fabI.
- Hexadecanoyl-[acp] + Malonyl-[acyl-carrier protein] => 3-Oxostearoyl-[acp]. Hexadecanoyl-[acp] + Malonyl-[acyl-carrier protein] <=> 3-Oxostearoyl-[acp] + Acyl-carrier protein + CO2 (R07762, EC 2.3.1.179, 2.3.1.41). Catalysed by 3-oxoacyl-[acyl-carrier-protein] synthase I: fabB; 3-oxoacyl-[acyl-carrier-protein] synthase II: fabF, RB548_07535, RB548_08980, RB548_08985.
- 3-Oxostearoyl-[acp] <=> (3R)-3-Hydroxyoctadecanoyl-[acyl-carrier protein]. 3-Oxostearoyl-[acp] + NADPH + H+ <=> (3R)-3-Hydroxyoctadecanoyl-[acyl-carrier protein] + NADP+ (R07763, EC 1.1.1.100). Catalysed by 3-oxoacyl-[acyl-carrier protein] reductase: fabG, RB548_12450, RB548_16040, RB548_17135, RB548_20575, RB548_31515.
- (3R)-3-Hydroxyoctadecanoyl-[acyl-carrier protein] <=> (2E)-Octadecenoyl-[acp]. (3R)-3-Hydroxyoctadecanoyl-[acyl-carrier protein] <=> (2E)-Octadecenoyl-[acp] + H2O (R07764, EC 2.3.1.-, 4.2.1.-). Catalysed by 3-hydroxyacyl-[acyl-carrier-protein] dehydratase: fabZ, RB548_08990.
- (2E)-Octadecenoyl-[acp] <=> Octadecanoyl-[acyl-carrier protein]. (2E)-Octadecenoyl-[acp] + NADH + H+ <=> Octadecanoyl-[acyl-carrier protein] + NAD+ (R07765, EC 1.3.1.9). Catalysed by enoyl-[acyl-carrier protein] reductase I: fabI.
- trans-Dec-2-enoyl-[acp] <=> cis-Dec-3-enoyl-[acp] (R07639, EC 5.3.3.14). Catalysed by 3-hydroxyacyl-[acyl-carrier protein] dehydratase / trans-2-decenoyl-[acyl-carrier protein] isomerase: fabA.
- Long-chain fatty acid => Long-chain acyl-CoA. ATP + Long-chain fatty acid + CoA <=> AMP + Diphosphate + Long-chain acyl-CoA (R00390, EC 6.2.1.3). Catalysed by long-chain-fatty-acid---CoA ligase: RB548_00620.

## Other genes on the map
- RB548_04850: acyl carrier protein [K02078]

## Modules complete in this genome
- beta-Oxidation, acyl-CoA synthesis (M00086)
- Fatty acid biosynthesis, initiation (M00082)
- Fatty acid biosynthesis, elongation (M00083)
